Folate biosynthesis in Butyrivibrio sp. CAG:318 (metagenomic species pangenome msp_0294)
Subsystem of Gut microbiome atlas model msp_0294, a genome-scale metabolic model of Butyrivibrio sp. CAG:318 (metagenomic species pangenome msp_0294). It holds 13 reactions.
The model file names no subsystems; reactions are grouped by the subsystem or pathway that their identifiers have in BiGG, VMH, KEGG or MetaCyc, so a group may be only a fragment of its pathway.

reaction | equation | compartment | EC | gene rule | PMID
GTP 7,8-8,9-dihydrolase | H2O + GTP -> Formamidopyrimidine nucleoside triphosphate | cytosol | 3.5.4.16 | - | -
Formamidopyrimidine nucleoside triphosphate 7,8-8,9-dihydrolase | H2O + Formamidopyrimidine nucleoside triphosphate <-> Formate + H+ + 2,5-Diaminopyrimidine nucleoside triphosphate | cytosol | 3.5.4.16 | - | -
GTP 7,8-8,9-dihydrolase | 2,5-Diaminopyrimidine nucleoside triphosphate <-> 2,5-Diamino-6-(5'-triphosphoryl-3',4'-trihydroxy-2'-oxopentyl)- amino-4-oxopyrimidine | cytosol | 3.5.4.16, 6.-.-.- | - | -
2-Amino-4-hydroxy-6-(erythro-1,2,3-trihydroxypropyl) | 2,5-Diamino-6-(5'-triphosphoryl-3',4'-trihydroxy-2'-oxopentyl)- amino-4-oxopyrimidine -> H2O + 7,8-Dihydroneopterin 3'-triphosphate | cytosol | 3.5.4.16 | - | -
2-Amino-4-hydroxy-6-(erythro-1,2,3-trihydroxypropyl) | 7,8-Dihydroneopterin 3'-triphosphate <-> H+ + Triphosphate + 6-Pyruvoyltetrahydropterin | cytosol | 4.2.3.12 | - | -
2-Amino-4-hydroxy-6-(erythro-1,2,3-trihydroxypropyl) | 3 H2O + 7,8-Dihydroneopterin 3'-triphosphate -> 3 Phosphate + 3 H+ + Dihydroneopterin | cytosol | 3.1.3.1 | - | -
2-Amino-4-hydroxy-6-(D-erythro-1,2,3-trihydroxypropyl)-7,8- | Dihydroneopterin <-> Glycolaldehyde + 6-hydroxymethyl dihydropterin | cytosol | 4.1.2.25 | - | -
2-Amino-4-hydroxy-6-hydroxymethyl-7,8-dihydropteridine:4- | ABEE + 6-hydroxymethyl dihydropterin -> H2O + Dihydropteroate | cytosol | 2.5.1.15 | - | -
7,8-dihydropteroate:L-glutamate ligase (ADP-forming) | ATP + L-Glutamate + Dihydropteroate -> ADP + Phosphate + H+ + Dihydrofolate | cytosol | 6.3.2.12, 6.3.2.17 | - | -
ATP:2-amino-4-hydroxy-6-hydroxymethyl-7,8-dihydropteridine | ATP + 6-hydroxymethyl dihydropterin -> AMP + 2-Amino-4-hydroxy-6-hydroxymethyl-7-8-dihydropteridinediphosphate | cytosol | 2.7.6.3 | - | -
2-Amino-4-hydroxy-6-hydroxymethyl-7,8-dihydropteridine- | ABEE + 2-Amino-4-hydroxy-6-hydroxymethyl-7-8-dihydropteridinediphosphate -> PPi + Dihydropteroate | cytosol | 2.5.1.15 | - | -
chorismate:L-glutamine aminotransferase | L-Glutamine + Chorismate -> L-Glutamate + ADC | cytosol | 2.6.1.85 | - | -
Tetrahydrofolate:L-glutamate gamma-ligase (ADP-forming) | ATP + L-Glutamate + Tetrahydrofolate -> ADP + Phosphate + H+ + THF-L-glutamate | cytosol | 6.3.2.17 | - | -